# Carbon fixation pathways in prokaryotes - Acinetobacter chinensis
KEGG pathway achi00720
Organism: Acinetobacter chinensis (Prokaryotes > Bacteria > other Gammaproteobacteria > Acinetobacter)
Derived from the reference map by orthology, which does not show that the pathway is active here.
Class: Metabolism > Energy metabolism

Phosphate acetyltransferase-acetate kinase pathway, acetyl-CoA => acetate (module M00579, complete in this genome)
1. Acetyl-CoA <=> Acetyl phosphate. Acetyl-CoA + Orthophosphate <=> CoA + Acetyl phosphate (R00230, EC 2.3.1.8). Catalysed by phosphate acetyltransferase: CDG60_15555.
2. Acetyl phosphate <=> Acetate. ATP + Acetate <=> ADP + Acetyl phosphate (R00315, EC 2.7.2.1). Catalysed by acetate kinase: CDG60_15550.

Reductive citrate cycle (Arnon-Buchanan cycle) (module M00173, partly present)
1. Acetyl-CoA => Pyruvate. Reaction R01196 or R10866. No gene is listed for this step.
2. Pyruvate => Phosphoenolpyruvate. ATP + Pyruvate + H2O <=> AMP + Phosphoenolpyruvate + Orthophosphate (R00199, EC 2.7.9.2). Catalysed by pyruvate, water dikinase: CDG60_07335.
3. Phosphoenolpyruvate => Oxaloacetate. Orthophosphate + Oxaloacetate <=> H2O + Phosphoenolpyruvate + CO2 (R00345, EC 4.1.1.31). Catalysed by phosphoenolpyruvate carboxylase: CDG60_17795.
4. Oxaloacetate => (S)-Malate. (S)-Malate + NAD+ <=> Oxaloacetate + NADH + H+ (R00342, EC 1.1.1.37). Catalysed by malate dehydrogenase: CDG60_15480.
5. (S)-Malate <=> Fumarate. (S)-Malate <=> Fumarate + H2O (R01082, EC 4.2.1.2). Catalysed by fumarate hydratase, class I: CDG60_15570; fumarate hydratase, class II: fumC (CDG60_09515).
6. Fumarate <=> Succinate. Quinone + Succinate <=> Hydroquinone + Fumarate (R02164, EC 1.3.5.1). Catalysed by succinate dehydrogenase flavoprotein subunit: CDG60_05590; succinate dehydrogenase iron-sulfur subunit: CDG60_05595; succinate dehydrogenase cytochrome b subunit: sdhC (CDG60_05580); succinate dehydrogenase membrane anchor subunit: sdhD (CDG60_05585).
7. Succinate => Succinyl-CoA. ATP + Succinate + CoA <=> ADP + Orthophosphate + Succinyl-CoA (R00405, EC 6.2.1.5). Catalysed by succinyl-CoA synthetase alpha subunit: CDG60_05620; succinyl-CoA synthetase beta subunit: CDG60_05615.
8. Succinyl-CoA => 2-Oxoglutarate. Reaction R01197. No gene is listed for this step.
9. 2-Oxoglutarate => Isocitrate. Isocitrate + NADP+ <=> 2-Oxoglutarate + CO2 + NADPH + H+ (R00267, EC 1.1.1.42). Catalysed by isocitrate dehydrogenase: CDG60_11780, CDG60_11810.
10. Isocitrate => cis-Aconitate. Isocitrate <=> cis-Aconitate + H2O (R01900, EC 4.2.1.3). Catalysed by aconitate hydratase 2 / 2-methylisocitrate dehydratase: CDG60_07570.
11. cis-Aconitate => Citrate. Citrate <=> cis-Aconitate + H2O (R01325, EC 4.2.1.3). Catalysed by aconitate hydratase 2 / 2-methylisocitrate dehydratase: CDG60_07570.
12. Citrate => (3S)-Citryl-CoA. Reaction R01322. No gene is listed for this step.
13. (3S)-Citryl-CoA => Oxaloacetate + Acetyl-CoA. Reaction R00354. No gene is listed for this step.

Further reactions
- Acetyl-CoA => Malonyl-CoA. ATP + Acetyl-CoA + HCO3- <=> ADP + Orthophosphate + Malonyl-CoA (R00742, EC 6.4.1.2). Catalysed by acetyl-CoA carboxylase, biotin carboxylase subunit: accC (CDG60_08880); acetyl-CoA carboxylase carboxyl transferase subunit alpha: CDG60_14945; acetyl-CoA carboxylase carboxyl transferase subunit beta: CDG60_04030; acetyl-CoA carboxylase biotin carboxyl carrier protein: CDG60_08885.
- Acetoacetyl-CoA => Acetyl-CoA. 2 Acetyl-CoA <=> CoA + Acetoacetyl-CoA (R00238, EC 2.3.1.9). Catalysed by acetyl-CoA C-acetyltransferase: CDG60_04300, CDG60_04355, CDG60_10855, CDG60_11500.
- 10-Formyltetrahydrofolate => 5,10-Methenyltetrahydrofolate. 5,10-Methenyltetrahydrofolate + H2O <=> 10-Formyltetrahydrofolate + H+ (R01655, EC 3.5.4.9). Catalysed by methylenetetrahydrofolate dehydrogenase (NADP+) / methenyltetrahydrofolate cyclohydrolase: folD (CDG60_05820).
- 5,10-Methenyltetrahydrofolate => 5,10-Methylenetetrahydrofolate. 5,10-Methylenetetrahydrofolate + NADP+ <=> 5,10-Methenyltetrahydrofolate + NADPH (R01220, EC 1.5.1.5). Catalysed by methylenetetrahydrofolate dehydrogenase (NADP+) / methenyltetrahydrofolate cyclohydrolase: folD.
- 5,10-Methylenetetrahydrofolate => 5-Methyltetrahydrofolate. 5-Methyltetrahydrofolate + NAD+ <=> 5,10-Methylenetetrahydrofolate + NADH + H+ (R07168, EC 1.5.1.54). Catalysed by methylenetetrahydrofolate reductase (NADH): metF (CDG60_06110), CDG60_09555.
- Acetate => Acetyl-CoA. ATP + Acetate + CoA <=> AMP + Diphosphate + Acetyl-CoA (R00235, EC 6.2.1.1). Catalysed by acetyl-CoA synthetase: CDG60_07410, acs (CDG60_17245).

Modules complete in this genome
- Phosphate acetyltransferase-acetate kinase pathway, acetyl-CoA => acetate (M00579)
